Organism: Pseudonocardia petroleophila. Proteins placed by automatic annotation (unreviewed entries).

Sub-pathway: 7,8-dihydroneopterin triphosphate from GTP
Step 1 of 1: GTP cyclohydrolase I (EC 3.5.4.16). Genes: folE (H6H00_08850, A0A7G7MMI7)
  GTP + H2O = 7,8-dihydroneopterin 3'-triphosphate + formate + H(+) [RHEA:17473]

Pathway: 7,8-dihydroneopterin triphosphate biosynthesis (cofactor biosynthesis) in Pseudonocardia petroleophila.
